Molybdopterin biosynthesis in Geothermobacter ehrlichii

Class: Cofactor biosynthesis. Proteins placed by automatic annotation (unreviewed entries).

Member: molybdopterin adenylyltransferase (EC 2.7.7.75). Genes: EDC39_10129 (A0A5D3WPZ0)
  molybdopterin + ATP + H(+) = adenylyl-molybdopterin + diphosphate [RHEA:31331]
Member: molybdopterin molybdotransferase (EC 2.10.1.1). Genes: EDC39_1164 (A0A5D3WH40)
  adenylyl-molybdopterin + molybdate = Mo-molybdopterin + AMP + H(+) [RHEA:35047]
Member: GTP 3',8-cyclase (EC 4.1.99.22). Genes: moaA (EDC39_11354, A0A5D3WGL3)
  GTP + AH2 + S-adenosyl-L-methionine = (8S)-3',8-cyclo-7,8-dihydroguanosine 5'-triphosphate + 5'-deoxyadenosine + L-methionine + A + H(+) [RHEA:49576]
Member: cyclic pyranopterin monophosphate synthase (EC 4.6.1.17). Genes: moaC (EDC39_11349, A0A5D3WFL9)
  (8S)-3',8-cyclo-7,8-dihydroguanosine 5'-triphosphate = cyclic pyranopterin phosphate + diphosphate [RHEA:49580]
